One subsystem of KBase model GCF_000146065.2, a genome-scale metabolic model of Candidatus Cloacimonas acidaminivorans str. Evry: 10 reactions and 9 genes.
The model file names no subsystems; reactions are grouped by the subsystem or pathway that their identifiers have in BiGG, VMH, KEGG or MetaCyc, so a group may be only a fragment of its pathway.

1. Nicotinamide ribonucleotide phosphohydrolase, EC 3.1.3.5
   H2O + Nicotinamide ribonucleotide => Phosphate + N-Ribosylnicotinamide  (cytosol)
   Genes: CLOAM_RS02500 and CLOAM_RS08470

2. N-Ribosylnicotinamide:orthophosphate ribosyltransferase, EC 2.4.2.1
   Phosphate + N-Ribosylnicotinamide <=> H+ + Nicotinamide + Ribose 1-phosphate  (cytosol)
   Genes: CLOAM_RS01925

3. Nicotinate D-ribonucleoside:orthophosphate ribosyltransferase, EC 2.4.2.1
   Phosphate + Nicotinate D-ribonucleoside <=> H+ + Niacin + Ribose 1-phosphate  (cytosol)
   Genes: CLOAM_RS01925

4. ATP:NAD+ 2'-phosphotransferase, EC 2.7.1.23
   ATP + NAD <=> NADP + ADP + H+  (cytosol)
   Genes: CLOAM_RS00180

5. L-aspartate:oxygen oxidoreductase, EC 1.4.3.16
   O2 + L-Aspartate => H2O2 + H+ + Iminoaspartate  (cytosol)
   Genes: CLOAM_RS01715

6. glycerone phosphate:iminosuccinate alkyltransferase (cyclizing), EC 2.5.1.72
   Glycerone-phosphate + Iminoaspartate => 2 H2O + Phosphate + Quinolinate  (cytosol)
   Genes: CLOAM_RS01575

7. Nicotinate-nucleotide:pyrophosphate phosphoribosyltransferase (carboxylating), EC 2.4.2.19
   H+ + PRPP + Quinolinate => CO2 + PPi + Nicotinate ribonucleotide  (cytosol)
   Genes: CLOAM_RS08740

8. Nicotinate D-ribonucleotide phosphohydrolase, EC 3.1.3.5
   H2O + Nicotinate ribonucleotide <=> Phosphate + Nicotinate D-ribonucleoside  (cytosol)
   Genes: CLOAM_RS02500 and CLOAM_RS08470

9. ATP:nicotinamide-nucleotide adenylyltransferase, EC 2.7.7.1, 2.7.7.18
   ATP + Nicotinate ribonucleotide <=> PPi + Deamido-NAD  (cytosol)
   Genes: CLOAM_RS00275

10. deamido-NAD+:ammonia ligase (AMP-forming), EC 6.3.1.5, 6.3.5.1
   ATP + NH3 + Deamido-NAD => NAD + PPi + AMP + 2 H+  (cytosol)
   Genes: CLOAM_RS08570

Subsystem: Nicotinate and nicotinamide metabolism